Pathway: Peptidoglycan biosynthesis - Cedecea lapagei
KEGG pathway clap00550
Organism: Cedecea lapagei (Prokaryotes > Bacteria > Enterobacteria > Cedecea)
Genes are placed on KEGG's reference pathway by orthology. The organism may not use every step.
Class: Metabolism > Glycan biosynthesis and metabolism

## Reactions
- UDP-N-acetyl-alpha-D-glucosamine => UDP-N-acetyl-3-(1-carboxyvinyl)-D-glucosamine. Phosphoenolpyruvate + UDP-N-acetyl-alpha-D-glucosamine <=> UDP-N-acetyl-3-(1-carboxyvinyl)-D-glucosamine + Orthophosphate (R00660, EC 2.5.1.7). Catalysed by UDP-N-acetylglucosamine 1-carboxyvinyltransferase: murA (NCTC11466_00344).
- UDP-N-acetyl-3-(1-carboxyvinyl)-D-glucosamine => UDP-N-acetylmuramate. UDP-N-acetylmuramate + NAD+ <=> UDP-N-acetyl-3-(1-carboxyvinyl)-D-glucosamine + NADH + H+ (R03191, EC 1.3.1.98). Catalysed by UDP-N-acetylmuramate dehydrogenase: murB (NCTC11466_04372).
- UDP-N-acetylmuramate => UDP-N-acetylmuramoyl-L-alanine. ATP + UDP-N-acetylmuramate + L-Alanine <=> ADP + Orthophosphate + UDP-N-acetylmuramoyl-L-alanine (R03193, EC 6.3.2.8). Catalysed by UDP-N-acetylmuramate--alanine ligase: murC (NCTC11466_03831).
- UDP-N-acetylmuramoyl-L-alanine => UDP-N-acetylmuramoyl-L-alanyl-D-glutamate. ATP + UDP-N-acetylmuramoyl-L-alanine + D-Glutamate <=> ADP + Orthophosphate + UDP-N-acetylmuramoyl-L-alanyl-D-glutamate (R02783, EC 6.3.2.9). Catalysed by UDP-N-acetylmuramoylalanine--D-glutamate ligase: murD (NCTC11466_03835).
- UDP-N-acetylmuramoyl-L-alanyl-gamma-D-glutamyl-L-lysine + D-Alanyl-D-alanine => UDPMurNAc(oyl-L-Ala-D-gamma-Glu-L-Lys-D-Ala-D-Ala). ATP + UDP-N-acetylmuramoyl-L-alanyl-gamma-D-glutamyl-L-lysine + D-Alanyl-D-alanine <=> ADP + Orthophosphate + UDPMurNAc(oyl-L-Ala-D-gamma-Glu-L-Lys-D-Ala-D-Ala) (R04573, EC 6.3.2.10). Catalysed by UDP-N-acetylmuramoyl-tripeptide--D-alanyl-D-alanine ligase: murF (NCTC11466_03837).
- UDPMurNAc(oyl-L-Ala-D-gamma-Glu-L-Lys-D-Ala-D-Ala) + di-trans,poly-cis-Undecaprenyl phosphate => MurAc(oyl-L-Ala-D-gamma-Glu-L-Lys-D-Ala-D-Ala)-diphospho-undecaprenol. UDPMurNAc(oyl-L-Ala-D-gamma-Glu-L-Lys-D-Ala-D-Ala) + di-trans,poly-cis-Undecaprenyl phosphate <=> UMP + MurAc(oyl-L-Ala-D-gamma-Glu-L-Lys-D-Ala-D-Ala)-diphospho-undecaprenol (R05629, EC 2.7.8.13). Catalysed by phospho-N-acetylmuramoyl-pentapeptide-transferase: mraY (NCTC11466_03836).
- MurAc(oyl-L-Ala-D-gamma-Glu-L-Lys-D-Ala-D-Ala)-diphospho-undecaprenol => Undecaprenyl-diphospho-N-acetylmuramoyl-(N-acetylglucosamine)-L-alanyl-gamma-D-glutamyl-L-lysyl-D-alanyl-D-alanine. MurAc(oyl-L-Ala-D-gamma-Glu-L-Lys-D-Ala-D-Ala)-diphospho-undecaprenol + UDP-N-acetyl-alpha-D-glucosamine <=> Undecaprenyl-diphospho-N-acetylmuramoyl-(N-acetylglucosamine)-L-alanyl-gamma-D-glutamyl-L-lysyl-D-alanyl-D-alanine + UDP (R05662, EC 2.4.1.227). Catalysed by UDP-N-acetylglucosamine--N-acetylmuramyl-(pentapeptide) pyrophosphoryl-undecaprenol N-acetylglucosamine transferase: murG (NCTC11466_03832).
- UDP-N-acetylmuramoyl-L-alanyl-D-glutamate => UDP-N-acetylmuramoyl-L-alanyl-gamma-D-glutamyl-meso-2,6-diaminopimelate. ATP + UDP-N-acetylmuramoyl-L-alanyl-D-glutamate + meso-2,6-Diaminoheptanedioate <=> ADP + Orthophosphate + UDP-N-acetylmuramoyl-L-alanyl-gamma-D-glutamyl-meso-2,6-diaminopimelate (R02788, EC 6.3.2.13). Catalysed by UDP-N-acetylmuramoyl-L-alanyl-D-glutamate--2,6-diaminopimelate ligase: murE (NCTC11466_03838).
- UDP-N-acetylmuramoyl-L-alanyl-gamma-D-glutamyl-meso-2,6-diaminopimelate + D-Alanyl-D-alanine => UDP-N-acetylmuramoyl-L-alanyl-D-glutamyl-6-carboxy-L-lysyl-D-alanyl-D-alanine. ATP + UDP-N-acetylmuramoyl-L-alanyl-gamma-D-glutamyl-meso-2,6-diaminopimelate + D-Alanyl-D-alanine <=> ADP + Orthophosphate + UDP-N-acetylmuramoyl-L-alanyl-D-glutamyl-6-carboxy-L-lysyl-D-alanyl-D-alanine (R04617, EC 6.3.2.10). Catalysed by UDP-N-acetylmuramoyl-tripeptide--D-alanyl-D-alanine ligase: murF.
- UDP-N-acetylmuramoyl-L-alanyl-D-glutamyl-6-carboxy-L-lysyl-D-alanyl-D-alanine + di-trans,poly-cis-Undecaprenyl phosphate => Undecaprenyl-diphospho-N-acetylmuramoyl-L-alanyl-D-glutamyl-meso-2,6-diaminopimeloyl-D-alanyl-D-alanine. UDP-N-acetylmuramoyl-L-alanyl-D-glutamyl-6-carboxy-L-lysyl-D-alanyl-D-alanine + di-trans,poly-cis-Undecaprenyl phosphate <=> UMP + Undecaprenyl-diphospho-N-acetylmuramoyl-L-alanyl-D-glutamyl-meso-2,6-diaminopimeloyl-D-alanyl-D-alanine (R05630, EC 2.7.8.13). Catalysed by phospho-N-acetylmuramoyl-pentapeptide-transferase: mraY.
- Undecaprenyl-diphospho-N-acetylmuramoyl-L-alanyl-D-glutamyl-meso-2,6-diaminopimeloyl-D-alanyl-D-alanine => Undecaprenyl-diphospho-N-acetylmuramoyl-(N-acetylglucosamine)-L-alanyl-D-glutamyl-meso-2,6-diaminopimeloyl-D-alanyl-D-alanine. Undecaprenyl-diphospho-N-acetylmuramoyl-L-alanyl-D-glutamyl-meso-2,6-diaminopimeloyl-D-alanyl-D-alanine + UDP-N-acetyl-alpha-D-glucosamine <=> Undecaprenyl-diphospho-N-acetylmuramoyl-(N-acetylglucosamine)-L-alanyl-D-glutamyl-meso-2,6-diaminopimeloyl-D-alanyl-D-alanine + UDP (R05032, EC 2.4.1.227). Catalysed by UDP-N-acetylglucosamine--N-acetylmuramyl-(pentapeptide) pyrophosphoryl-undecaprenol N-acetylglucosamine transferase: murG.
- UDP-N-acetyl-3-(1-carboxyvinyl)-D-glucosamine => UDP-N-acetylmuramate. UDP-N-acetylmuramate + NADP+ <=> UDP-N-acetyl-3-(1-carboxyvinyl)-D-glucosamine + NADPH + H+ (R03192, EC 1.3.1.98). Catalysed by UDP-N-acetylmuramate dehydrogenase: murB.
- D-Alanine <=> D-Alanyl-D-alanine. ATP + 2 D-Alanine <=> ADP + Orthophosphate + D-Alanyl-D-alanine (R01150, EC 6.3.2.4). Catalysed by D-alanine-D-alanine ligase: ddlA (NCTC11466_03576), ddlB (NCTC11466_03830).
- trans,trans-Farnesyl diphosphate => di-trans,poly-cis-Undecaprenyl diphosphate. trans,trans-Farnesyl diphosphate + 8 Isopentenyl diphosphate <=> di-trans,poly-cis-Undecaprenyl diphosphate + 8 Diphosphate (R06447, EC 2.5.1.31). Catalysed by undecaprenyl diphosphate synthase: uppS (NCTC11466_03753).
- di-trans,poly-cis-Undecaprenyl diphosphate => di-trans,poly-cis-Undecaprenyl phosphate. di-trans,poly-cis-Undecaprenyl diphosphate + H2O <=> di-trans,poly-cis-Undecaprenyl phosphate + Orthophosphate (R05627, EC 3.6.1.27). Catalysed by undecaprenyl-diphosphatase: uppP (NCTC11466_03968); undecaprenyl-diphosphatase: ybjG (NCTC11466_01441).

## Other genes on the map
- pbpD (NCTC11466_00325): Penicillin-binding protein 4 precursor [K03814; EC 2.4.99.28]
- mrcA (NCTC11466_00168): Penicillin-binding protein 1A [K05366; EC 2.4.99.28, 3.4.16.4]
- mrcB_1 (NCTC11466_03779): Murein polymerase [K05365; EC 2.4.99.28, 3.4.16.4]
- ponA (NCTC11466_00984): Penicillin-binding protein 1A/1B [K05367; EC 2.4.99.28]
- ftsW_2 (NCTC11466_03834): Cell division protein FtsW [K03588; EC 2.4.99.28]
- mrdB (NCTC11466_03309): Rod shape-determining protein RodA [K05837; EC 2.4.99.28]
- ftsI_2 (NCTC11466_03308): Peptidoglycan synthase FtsI precursor [K05515; EC 3.4.16.4]
- ftsI_1 (NCTC11466_01809): Peptidoglycan synthase FtsI precursor [K03587; EC 3.4.16.4]
- ftsI_3 (NCTC11466_03839): Peptidoglycan synthase FtsI precursor [K03587; EC 3.4.16.4]
- dacC (NCTC11466_01439): D-alanyl-D-alanine carboxypeptidase dacC precursor [K07258; EC 3.4.16.4]
- dacD (NCTC11466_01543): D-alanyl-D-alanine carboxypeptidase dacD precursor [K07258; EC 3.4.16.4]
- dacA (NCTC11466_03311): D-alanyl-D-alanine carboxypeptidase dacA precursor [K07258; EC 3.4.16.4]
